RNA processing > organelle machinery > pre-mRNA splicing > mitochondrial RNA splicing
Selaginella moellendorffii, MapMan bin assignment (PLAZA 5.0)

Identifier: 16.11.4.2
Parent bin: RNA processing > organelle machinery > pre-mRNA splicing
Child terms with annotated genes: RNA processing > organelle machinery > pre-mRNA splicing > mitochondrial RNA splicing > splicing factor (RUG3) (2)

RNA processing > organelle machinery > pre-mRNA splicing > mitochondrial RNA splicing > splicing factor (RUG3) (2):
- SMO367G0649
- SMO367G1204
